Thiamine diphosphate biosynthesis in Salmonella enterica subsp. arizonae serovar 62:z4,z23:-

Class: Cofactor biosynthesis. Proteins placed by automatic annotation (unreviewed entries).

Sub-pathway: thiamine diphosphate from thiamine phosphate
Step 1 of 1: thiamine-phosphate kinase (EC 2.7.4.16). Genes: thiL (SARI_02507, A9MM44)
  thiamine phosphate + ATP = thiamine diphosphate + ADP [RHEA:15913]

Not placed at a step:
Other members. Genes: SARI_00753 (A9MKW0)
